Terpenoid backbone biosynthesis - Rhododendron vialii
KEGG pathway rvl00900
Organism: Rhododendron vialii (Eukaryotes > Plants > Eudicots > Heath family)
Projected from a reference pathway through KEGG orthologs, so not all of it need apply to this organism.
Class: Metabolism > Metabolism of terpenoids and polyketides

Terpenoids, also known as isoprenoids, are a large class of natural products consisting of isoprene (C5) units. There are two biosynthetic pathways, the mevalonate pathway and the non-mevalonate pathway or the MEP/DOXP pathway, for the terpenoid building blocks: isopentenyl diphosphate (IPP) and dimethylallyl diphosphate (DMAPP). The action of prenyltransferases then generates higher-order building blocks: geranyl diphosphate (GPP), farsenyl diphosphate (FPP), and geranylgeranyl diphosphate (GGPP), which are the precursors of monoterpenoids (C10), sesquiterpenoids (C15), and diterpenoids (C20), respectively. Condensation of these building blocks gives rise to the precursors of sterols (C30) and carotenoids (C40). The MEP/DOXP pathway is absent in higher animals and fungi, but in green plants the MEP/DOXP and mevalonate pathways co-exist in separate cellular compartments. The MEP/DOXP pathway, operating in the plastids, is responsible for the formation of essential oil monoterpenes and linalyl acetate, some sesquiterpenes, diterpenes, and carotenoids and phytol. The mevalonate pathway, operating in the cytosol, gives rise to triterpenes, sterols, and most sesquiterpenes.

## C5 isoprenoid biosynthesis, non-mevalonate pathway (module M00096, complete in this genome)
1) D-Glyceraldehyde 3-phosphate + Pyruvate <=> 1-Deoxy-D-xylulose 5-phosphate. Pyruvate + D-Glyceraldehyde 3-phosphate <=> 1-Deoxy-D-xylulose 5-phosphate + CO2 (R05636, EC 2.2.1.7). Catalysed by 1-deoxy-D-xylulose-5-phosphate synthase: 131304679, 131320877, 131322763.
2) 1-Deoxy-D-xylulose 5-phosphate => 2-C-Methyl-D-erythritol 4-phosphate. 2-C-Methyl-D-erythritol 4-phosphate + NADP+ <=> 1-Deoxy-D-xylulose 5-phosphate + NADPH + H+ (R05688, EC 1.1.1.267). Catalysed by 1-deoxy-D-xylulose-5-phosphate reductoisomerase: 131335841.
3) 2-C-Methyl-D-erythritol 4-phosphate => 4-(Cytidine 5'-diphospho)-2-C-methyl-D-erythritol. 2-C-Methyl-D-erythritol 4-phosphate + CTP <=> 4-(Cytidine 5'-diphospho)-2-C-methyl-D-erythritol + Diphosphate (R05633, EC 2.7.7.60). Catalysed by 2-C-methyl-D-erythritol 4-phosphate cytidylyltransferase: 131306343.
4) 4-(Cytidine 5'-diphospho)-2-C-methyl-D-erythritol => 2-Phospho-4-(cytidine 5'-diphospho)-2-C-methyl-D-erythritol. 4-(Cytidine 5'-diphospho)-2-C-methyl-D-erythritol + ATP <=> 2-Phospho-4-(cytidine 5'-diphospho)-2-C-methyl-D-erythritol + ADP (R05634, EC 2.7.1.148). Catalysed by 4-diphosphocytidyl-2-C-methyl-D-erythritol kinase: 131312511.
5) 2-Phospho-4-(cytidine 5'-diphospho)-2-C-methyl-D-erythritol => 2-C-Methyl-D-erythritol 2,4-cyclodiphosphate. 2-Phospho-4-(cytidine 5'-diphospho)-2-C-methyl-D-erythritol <=> 2-C-Methyl-D-erythritol 2,4-cyclodiphosphate + CMP (R05637, EC 4.6.1.12). Catalysed by 2-C-methyl-D-erythritol 2,4-cyclodiphosphate synthase: 131314879, 131314887.
6) 2-C-Methyl-D-erythritol 2,4-cyclodiphosphate => 1-Hydroxy-2-methyl-2-butenyl 4-diphosphate. 2-C-Methyl-D-erythritol 2,4-cyclodiphosphate + 2 Reduced ferredoxin <=> 1-Hydroxy-2-methyl-2-butenyl 4-diphosphate + H2O + 2 Oxidized ferredoxin (R08689, EC 1.17.7.1). Catalysed by (E)-4-hydroxy-3-methylbut-2-enyl-diphosphate synthase: 131301222. Alternatively: 1-Hydroxy-2-methyl-2-butenyl 4-diphosphate + H2O + Oxidized flavodoxin <=> 2-C-Methyl-D-erythritol 2,4-cyclodiphosphate + Reduced flavodoxin (R10859, EC 1.17.7.3). Catalysed by (E)-4-hydroxy-3-methylbut-2-enyl-diphosphate synthase: 131301222.
7) 1-Hydroxy-2-methyl-2-butenyl 4-diphosphate => Isopentenyl diphosphate. 1-Hydroxy-2-methyl-2-butenyl 4-diphosphate + 2 Reduced ferredoxin + 2 H+ <=> Isopentenyl diphosphate + 2 Oxidized ferredoxin + H2O (R05884, EC 1.17.7.4). Catalysed by 4-hydroxy-3-methylbut-2-en-1-yl diphosphate reductase: 131307886, 131307887.
8) Isopentenyl diphosphate <=> Dimethylallyl diphosphate (R01123, EC 5.3.3.2). Catalysed by isopentenyl-diphosphate Delta-isomerase: 131301087.

## C5 isoprenoid biosynthesis, mevalonate pathway (module M00095, complete in this genome)
1) Acetyl-CoA <=> Acetoacetyl-CoA. 2 Acetyl-CoA <=> CoA + Acetoacetyl-CoA (R00238, EC 2.3.1.9). Catalysed by acetyl-CoA C-acetyltransferase: 131315183, 131323429, 131330398.
2) Acetoacetyl-CoA + Acetyl-CoA => (S)-3-Hydroxy-3-methylglutaryl-CoA. (S)-3-Hydroxy-3-methylglutaryl-CoA + CoA <=> Acetyl-CoA + H2O + Acetoacetyl-CoA (R01978, EC 2.3.3.10). Catalysed by hydroxymethylglutaryl-CoA synthase: 131331841.
3) (S)-3-Hydroxy-3-methylglutaryl-CoA => (R)-Mevalonate. (R)-Mevalonate + CoA + 2 NADP+ <=> (S)-3-Hydroxy-3-methylglutaryl-CoA + 2 NADPH + 2 H+ (R02082, EC 1.1.1.34). Catalysed by hydroxymethylglutaryl-CoA reductase (NADPH): 131299050, 131304380, 131307834, 131330784.
4) (R)-Mevalonate => (R)-5-Phosphomevalonate. ATP + (R)-Mevalonate <=> ADP + (R)-5-Phosphomevalonate (R02245, EC 2.7.1.36). Catalysed by mevalonate kinase: 131333322.
5) (R)-5-Phosphomevalonate => (R)-5-Diphosphomevalonate. ATP + (R)-5-Phosphomevalonate <=> ADP + (R)-5-Diphosphomevalonate (R03245, EC 2.7.4.2). Catalysed by phosphomevalonate kinase: 131308225, 131333799.
6) (R)-5-Diphosphomevalonate => Isopentenyl diphosphate. ATP + (R)-5-Diphosphomevalonate <=> ADP + Orthophosphate + Isopentenyl diphosphate + CO2 (R01121, EC 4.1.1.33). Catalysed by diphosphomevalonate decarboxylase: 131300633, 131318446.
7) Isopentenyl diphosphate <=> Dimethylallyl diphosphate. Reaction R01123 (131301087), as in step 8 of module M00096.

## C10-C20 isoprenoid biosynthesis, bacteria (module M00364, complete in this genome)
1) Dimethylallyl diphosphate + Isopentenyl diphosphate => Geranyl diphosphate. Dimethylallyl diphosphate + Isopentenyl diphosphate <=> Diphosphate + Geranyl diphosphate (R01658, EC 2.5.1.1). Catalysed by farnesyl diphosphate synthase: 131321912; geranylgeranyl diphosphate synthase, type II: 131308244, 131322402, 131329733, 131330498, 131331072; geranyl diphosphate synthase: 131316031, 131326374.
2) Geranyl diphosphate + Isopentenyl diphosphate => trans,trans-Farnesyl diphosphate. Geranyl diphosphate + Isopentenyl diphosphate <=> Diphosphate + trans,trans-Farnesyl diphosphate (R02003, EC 2.5.1.10). Catalysed by farnesyl diphosphate synthase: 131321912; geranylgeranyl diphosphate synthase, type II: 131308244, 131322402, 131329733, 131330498, 131331072.
3) trans,trans-Farnesyl diphosphate + Isopentenyl diphosphate => Geranylgeranyl diphosphate. trans,trans-Farnesyl diphosphate + Isopentenyl diphosphate <=> Diphosphate + Geranylgeranyl diphosphate (R02061, EC 2.5.1.29). Catalysed by geranylgeranyl diphosphate synthase, type II: 131308244, 131322402, 131329733, 131330498, 131331072.

## Further reactions
- Isopentenyl phosphate => Isopentenyl diphosphate. ATP + Isopentenyl phosphate <=> ADP + Isopentenyl diphosphate (R10093, EC 2.7.4.26). Catalysed by isopentenyl phosphate kinase: 131311269.
- Dimethylallyl diphosphate => Isoprene. Dimethylallyl diphosphate <=> Isoprene + Diphosphate (R08199, EC 4.2.3.27). Catalysed by isoprene synthase: 131323085, 131323086, 131323087, 131323088, 131323090, 131323628, 131323633.
- 1-Hydroxy-2-methyl-2-butenyl 4-diphosphate => Dimethylallyl diphosphate. Dimethylallyl diphosphate + 2 Oxidized ferredoxin + H2O <=> 1-Hydroxy-2-methyl-2-butenyl 4-diphosphate + 2 Reduced ferredoxin + 2 H+ (R08210, EC 1.17.7.4). Catalysed by 4-hydroxy-3-methylbut-2-en-1-yl diphosphate reductase: 131307886, 131307887.
- Geranyl diphosphate => all-trans-Nonaprenyl diphosphate. Geranyl diphosphate + 7 Isopentenyl diphosphate <=> all-trans-Nonaprenyl diphosphate + 7 Diphosphate (R09250, EC 2.5.1.84). Catalysed by all-trans-nonaprenyl-diphosphate synthase: 131329467.
- trans,trans-Farnesyl diphosphate => ditrans,polycis-Polyprenyl diphosphate. trans,trans-Farnesyl diphosphate + n Isopentenyl diphosphate <=> ditrans,polycis-Polyprenyl diphosphate + n Diphosphate (R05556, EC 2.5.1.87). Catalysed by ditrans,polycis-polyprenyl diphosphate synthase: 131299084, 131307901, 131321391, 131325987.
- (2E,6E)-Farnesol => trans,trans-Farnesyl phosphate. (2E,6E)-Farnesol + CTP <=> trans,trans-Farnesyl phosphate + CDP (R09849, EC 2.7.1.216). Catalysed by farnesol kinase: 131314289.
- trans,trans-Farnesyl diphosphate => S-Farnesyl protein. trans,trans-Farnesyl diphosphate + Protein-cysteine <=> S-Farnesyl protein + Diphosphate (R09844, EC 2.5.1.58). Catalysed by protein farnesyltransferase subunit beta: 131304850; protein farnesyltransferase/geranylgeranyltransferase type-1 subunit alpha: 131316285.
- S-Farnesyl protein => Protein C-terminal S-farnesyl-L-cysteine. S-Farnesyl protein + H2O <=> Protein C-terminal S-farnesyl-L-cysteine + Peptide (R09845, EC 3.4.24.84). Catalysed by STE24 endopeptidase: 131318613; intramembrane prenyl-peptidase: 131319415.
- Protein C-terminal S-farnesyl-L-cysteine => Protein C-terminal S-farnesyl-L-cysteine methyl ester. S-Adenosyl-L-methionine + Protein C-terminal S-farnesyl-L-cysteine <=> S-Adenosyl-L-homocysteine + Protein C-terminal S-farnesyl-L-cysteine methyl ester (R04496, EC 2.1.1.100). Catalysed by protein-S-isoprenylcysteine O-methyltransferase: 131316421.
- Protein C-terminal S-farnesyl-L-cysteine methyl ester => Protein C-terminal S-farnesyl-L-cysteine. Protein C-terminal S-farnesyl-L-cysteine + Methanol <=> Protein C-terminal S-farnesyl-L-cysteine methyl ester + H2O (R09846, EC 3.1.1.-). Catalysed by prenylcysteine alpha-carboxyl methylesterase: 131298138, 131300970, 131335958.
- Farnesylcysteine => 2-trans,6-trans-Farnesal. Farnesylcysteine + Oxygen + H2O <=> 2-trans,6-trans-Farnesal + L-Cysteine + Hydrogen peroxide (R09562, EC 1.8.3.5, 1.8.3.6). Catalysed by prenylcysteine oxidase / farnesylcysteine lyase: 131335605.
- (2E,6E)-Farnesol <=> 2-trans,6-trans-Farnesal. (2E,6E)-Farnesol + NAD+ <=> 2-trans,6-trans-Farnesal + NADH + H+ (R10412, EC 1.1.1.354). Catalysed by NAD+-dependent farnesol dehydrogenase: 131331190.
- Geranylgeranyl diphosphate => Phytyl diphosphate. Geranylgeranyl diphosphate + 3 H+ + 3 NADPH <=> Phytyl diphosphate + 3 NADP+ (R02063, EC 1.3.1.83). Catalysed by geranylgeranyl diphosphate/geranylgeranyl-bacteriochlorophyllide a reductase: 131309926, 131309927, 131313121.
- Geranylgeranyl diphosphate => all-trans-Nonaprenyl diphosphate. Geranylgeranyl diphosphate + 5 Isopentenyl diphosphate <=> all-trans-Nonaprenyl diphosphate + 5 Diphosphate (R09251, EC 2.5.1.85). Catalysed by all-trans-nonaprenyl-diphosphate synthase: 131329467.

## Compounds on the reference map, across all species
Pyruvate; Acetyl-CoA; D-Glyceraldehyde 3-phosphate; Isopentenyl diphosphate; Dimethylallyl diphosphate; Acetoacetyl-CoA; Geranyl diphosphate; Geranylgeranyl diphosphate; (S)-3-Hydroxy-3-methylglutaryl-CoA; (R)-Mevalonate; trans,trans-Farnesyl diphosphate; (R)-5-Phosphomevalonate; (2E,6E)-Farnesol; (R)-5-Diphosphomevalonate; all-trans-Hexaprenyl diphosphate; cis-1,4-Polyisoprene; 2-trans,6-trans-Farnesal; all-trans-Nonaprenyl diphosphate; all-trans-Octaprenyl diphosphate; all-trans-Heptaprenyl diphosphate; Protein C-terminal S-farnesyl-L-cysteine; di-trans,poly-cis-Undecaprenyl diphosphate; Protein C-terminal S-farnesyl-L-cysteine methyl ester; Phytyl diphosphate; ditrans,polycis-Polyprenyl diphosphate; Polyprenol; 2-C-Methyl-D-erythritol 4-phosphate; 4-(Cytidine 5'-diphospho)-2-C-methyl-D-erythritol; 2-Phospho-4-(cytidine 5'-diphospho)-2-C-methyl-D-erythritol; 1-Deoxy-D-xylulose 5-phosphate; 2-C-Methyl-D-erythritol 2,4-cyclodiphosphate; 1-Hydroxy-2-methyl-2-butenyl 4-diphosphate; Isoprene; 2-cis,6-trans-Farnesyl diphosphate; all-trans-Decaprenyl diphosphate; trans,octacis-Decaprenyl diphosphate; Farnesylcysteine; 2-cis,6-cis-Farnesyl diphosphate; tritrans,heptacis-Undecaprenyl diphosphate; trans,polycis-Polyprenyl diphosphate; S-Farnesyl protein; trans,trans-Farnesyl phosphate; Isopentenyl phosphate; (R)-Mevalonate 3-phosphate; (R)-Mevalonate 3,5-bisphosphate; trans-Anhydromevalonate 5-phosphate

## Modules complete in this genome
- C10-C20 isoprenoid biosynthesis, bacteria (M00364)
- C10-C20 isoprenoid biosynthesis, plants (M00366)
- C5 isoprenoid biosynthesis, mevalonate pathway (M00095)
- C5 isoprenoid biosynthesis, non-mevalonate pathway (M00096)

## Related pathways
- Glycolysis / Gluconeogenesis; Steroid biosynthesis; Ubiquinone and other terpenoid-quinone biosynthesis; Cysteine and methionine metabolism; N-Glycan biosynthesis; Monoterpenoid biosynthesis; Diterpenoid biosynthesis; Carotenoid biosynthesis; Zeatin biosynthesis; Sesquiterpenoid and triterpenoid biosynthesis
